Tetrahydrofolate biosynthesis in Melittangium boletus DSM 14713

Class: Cofactor biosynthesis. Proteins placed by automatic annotation (unreviewed entries).

Sub-pathway: 7,8-dihydrofolate from 2-amino-4-hydroxy-6-hydroxymethyl-7,8-dihydropteridine diphosphate and 4-aminobenzoate
Step 2 of 2: tetrahydrofolate synthase (EC 6.3.2.17); dihydrofolate synthase (EC 6.3.2.12). Genes: MEBOL_000434 (A0A286NV80)
  (6S)-5,6,7,8-tetrahydrofolyl-(gamma-L-Glu)(n) + L-glutamate + ATP = (6S)-5,6,7,8-tetrahydrofolyl-(gamma-L-Glu)(n+1) + ADP + phosphate + H(+) [RHEA:10580]
  7,8-dihydropteroate + L-glutamate + ATP = 7,8-dihydrofolate + ADP + phosphate + H(+) [RHEA:23584]
  (6R)-5,10-methylenetetrahydrofolyl-(gamma-L-Glu)(n) + L-glutamate + ATP = (6R)-5,10-methylenetetrahydrofolyl-(gamma-L-Glu)(n+1) + ADP + phosphate + H(+) [RHEA:51912]
  10-formyltetrahydrofolyl-(gamma-L-Glu)(n) + L-glutamate + ATP = 10-formyltetrahydrofolyl-(gamma-L-Glu)(n+1) + ADP + phosphate + H(+) [RHEA:51904]

Sub-pathway: 5,6,7,8-tetrahydrofolate from 7,8-dihydrofolate
Step 1 of 1: dihydrofolate reductase (EC 1.5.1.3). Genes: MEBOL_001636 (A0A250IAG4)
  (6S)-5,6,7,8-tetrahydrofolate + NADP(+) = 7,8-dihydrofolate + NADPH + H(+) [RHEA:15009]

Not placed at a step:
Other members. Genes: MEBOL_001623 (A0A250IAL6)
